Isoprenoid biosynthesis in Breoghania L-A4

Genome GCF_003432385.1 (Alphaproteobacteria); 11 of 18 orthologous groups present.

- GlpA, Glycerol-3-phosphate dehydrogenase (COG0578; EC 1.1.5.3): D1F64_RS20705 (WP_248304528.1, 517 aa)
  a quinone + sn-glycerol 3-phosphate = dihydroxyacetone phosphate + a quinol
- GpsA, Glycerol-3-phosphate dehydrogenase (COG0240; EC 1.1.1.94): D1F64_RS22440 (WP_117414230.1, 332 aa)
  (1) sn-glycerol 3-phosphate + NAD(+) = dihydroxyacetone phosphate + NADH + H(+). (2) sn-glycerol 3-phosphate + NADP(+) = dihydroxyacetone phosphate + NADPH + H(+)
- DAK1, Dihydroxyacetone kinase (COG2376; EC 2.7.1.29;EC 2.7.1.121): D1F64_RS08315 (WP_117412063.1, 332 aa), D1F64_RS08320 (WP_117412064.1, 209 aa)
  dihydroxyacetone + ATP = dihydroxyacetone phosphate + ADP + H(+); dihydroxyacetone + phosphoenolpyruvate = dihydroxyacetone phosphate + pyruvate
- PksG, 3-hydroxy-3-methylglutaryl CoA synthase (COG3425; EC 2.3.3.10): D1F64_RS12960 (WP_117412785.1, 411 aa)
  acetoacetyl-CoA + acetyl-CoA + H2O = (3S)-3-hydroxy-3-methylglutaryl-CoA + CoA + H(+)
- LldD, Isopentenyl-diphosphate delta-isomerase (COG1304; EC 5.3.3.2): D1F64_RS10335 (WP_117412378.1, 382 aa)
  isopentenyl diphosphate = dimethylallyl diphosphate
- IspA, Geranylgeranyl pyrophosphate synthase (COG0142; EC 2.5.1.10): D1F64_RS00735 (WP_117410851.1, 300 aa), D1F64_RS15275 (WP_117413118.1, 337 aa)
  isopentenyl diphosphate + (2E)-geranyl diphosphate = (2E,6E)-farnesyl diphosphate + diphosphate
- IspD, 2-C-methyl-D-erythritol 4-phosphate cytidylyltransferase (COG1211; EC 2.7.7.60): D1F64_RS12025 (WP_117412649.1, 421 aa)
  2-C-methyl-D-erythritol 4-phosphate + CTP + H(+) = 4-CDP-2-C-methyl-D-erythritol + diphosphate
- IspE, 4-diphosphocytidyl-2-C-methyl-D-erythritol 2-phosphate synthase (COG1947; EC 2.7.1.148): D1F64_RS15265 (WP_117414636.1, 295 aa)
  4-CDP-2-C-methyl-D-erythritol + ATP = 4-CDP-2-C-methyl-D-erythritol 2-phosphate + ADP + H(+)
- IspF, 2-C-methyl-D-erythritol 2,4-cyclodiphosphate synthase (COG0245; EC 4.6.1.12): D1F64_RS12025 (WP_117412649.1, 421 aa)
  4-CDP-2-C-methyl-D-erythritol 2-phosphate = 2-C-methyl-D-erythritol 2,4-cyclic diphosphate + CMP
- IspG, 4-hydroxy-3-methylbut-2-enyl diphosphate synthase IspG/GcpE (COG0821; EC 1.17.7.1;EC 1.17.7.3): D1F64_RS22655 (WP_117414262.1, 423 aa)
  (2E)-4-hydroxy-3-methylbut-2-enyl diphosphate + 2 oxidized [2Fe-2S]-[ferredoxin] + H2O = 2-C-methyl-D-erythritol 2,4-cyclic diphosphate + 2 reduced [2Fe-2S]-[ferredoxin] + H(+); (2E)-4-hydroxy-3-methylbut-2-enyl diphosphate + oxidized [flavodoxin] + H2O + 2 H(+) = 2-C-methyl-D-erythritol 2,4-cyclic diphosphate + reduced [flavodoxin]
- IspH, 4-Hydroxy-3-methylbut-2-enyl diphosphate reductase IspH (COG0761; EC 1.17.7.4): D1F64_RS04860 (WP_117414434.1, 324 aa)
  (1) isopentenyl diphosphate + 2 oxidized [2Fe-2S]-[ferredoxin] + H2O = (2E)-4-hydroxy-3-methylbut-2-enyl diphosphate + 2 reduced [2Fe-2S]-[ferredoxin] + 2 H(+). (2) dimethylallyl diphosphate + 2 oxidized [2Fe-2S]-[ferredoxin] + H2O = (2E)-4-hydroxy-3-methylbut-2-enyl diphosphate + 2 reduced [2Fe-2S]-[ferredoxin] + 2 H(+)
Not found in this genome: GldA (COG0371), HMG1 (COG1257), ERG12 (COG1577), ERG8 (COG3890), MVD1 (COG3407), Idi (COG1443), Dxr (COG0743)
